# External stimuli response > pathogen > pattern-triggered immunity (PTI) network

Organism: Petunia axillaris
Source: MapMan bin assignment (PLAZA 5.0)

External stimuli response > pathogen > pattern-triggered immunity (PTI) network > bacterial elicitor response (14):
Peaxi162Scf00466g00045, Peaxi162Scf00094g01314, Peaxi162Scf00320g00619, Peaxi162Scf00267g01219, Peaxi162Scf00165g01014, Peaxi162Scf00619g00113, Peaxi162Scf00123g00129, Peaxi162Scf00003g03639, Peaxi162Scf00001g00322, Peaxi162Scf00400g00039, Peaxi162Scf00466g00002, Peaxi162Scf01481g00034, Peaxi162Scf00760g00318, Peaxi162Scf00658g00729

External stimuli response > pathogen > pattern-triggered immunity (PTI) network > fungal elicitor response (9):
Peaxi162Scf00128g01633 Peaxi162Scf00146g01319 Peaxi162Scf00170g00412 Peaxi162Scf00178g00310 Peaxi162Scf00362g00249 Peaxi162Scf00386g00811 Peaxi162Scf00420g00445 Peaxi162Scf00921g00021 Peaxi162Scf01517g00132

External stimuli response > pathogen > pattern-triggered immunity (PTI) network > nematode elicitor response (2):
Peaxi162Scf00013g00047, Peaxi162Scf00274g00037

Identifier: 26.9.1
Parent bin: External stimuli response > pathogen
Child terms with annotated genes: External stimuli response > pathogen > pattern-triggered immunity (PTI) network > bacterial elicitor response (14); External stimuli response > pathogen > pattern-triggered immunity (PTI) network > fungal elicitor response (9); External stimuli response > pathogen > pattern-triggered immunity (PTI) network > nematode elicitor response (2)
